Organism: Lonicera japonica
Source: MapMan bin assignment (PLAZA 5.0)

Genes assigned to this bin (2):
- Lj2A325G49
- Lj5C218T18

MapMan bin: Cell cycle organisation > mitosis and meiosis > sister chromatid separation > spindle assembly checkpoint machinery > checkpoint protein (BUB3)
Identifier: 13.3.4.5.2
Parent bin: Cell cycle organisation > mitosis and meiosis > sister chromatid separation > spindle assembly checkpoint machinery
